Organism: Mycobacterium dioxanotrophicus. Proteins placed by automatic annotation (unreviewed entries).

Member: ribonucleoside-diphosphate reductase (EC 1.17.4.1). Genes: BTO20_23845 (A0A1Y0C7F8), BTO20_23915 (A0A1Y0C7J7)
  a 2'-deoxyribonucleoside 5'-diphosphate + [thioredoxin]-disulfide + H2O = a ribonucleoside 5'-diphosphate + [thioredoxin]-dithiol [RHEA:23252]

Pathway: DNA replication (genetic information processing) in Mycobacterium dioxanotrophicus.
